Carnitine biosynthesis in Chunga burmeisteri

Class: Amine and polyamine biosynthesis. Proteins placed by automatic annotation (unreviewed entries).

Member: trimethyllysine dioxygenase (EC 1.14.11.8). Genes: Tmlhe (CHUBUR_R12570, A0A7K5GQH4)
  N(6),N(6),N(6)-trimethyl-L-lysine + 2-oxoglutarate + O2 = (3S)-3-hydroxy-N(6),N(6),N(6)-trimethyl-L-lysine + succinate + CO2 [RHEA:14181]
